Methane metabolism - Bifidobacterium crudilactis UW_FK_BIF1_1
KEGG pathway bcru00680
Organism: Bifidobacterium crudilactis UW_FK_BIF1_1
Derived from the reference map by orthology, which does not show that the pathway is active here.
Only part of this genome's gene assignments is listed here.
Class: Metabolism > Energy metabolism

[Reactions]
  2-Phospho-D-glycerate <=> 3-Phospho-D-glycerate (R01518, EC 5.4.2.11). Catalysed by 2,3-bisphosphoglycerate-dependent phosphoglycerate mutase: gpmA (ACFWT0_00100).
